Organism: Cyphellophora attinorum. Proteins placed by automatic annotation (unreviewed entries).

Member: triose-phosphate isomerase (EC 5.3.1.1). Genes: AB675_6381 (A0A0N0NQT3), AB675_1380 (A0A0N1NXF9)
  D-glyceraldehyde 3-phosphate = dihydroxyacetone phosphate [RHEA:18585]
Member: phosphoenolpyruvate carboxykinase (ATP) (EC 4.1.1.49). Genes: AB675_4981 (A0A0N1HNT4)
  oxaloacetate + ATP = phosphoenolpyruvate + ADP + CO2 [RHEA:18617]

Pathway: gluconeogenesis (carbohydrate biosynthesis) in Cyphellophora attinorum.
